Glutamine biosynthesis in Flavivirga eckloniae ECD14

Genome GCF_002886045.1 (Bacteroidota); 6 of 6 orthologous groups present.

- GdhA, Glutamate dehydrogenase (COG0334; EC 1.4.1.2;EC 1.4.1.4): C1H87_RS10930 (WP_102755844.1, 447 aa), C1H87_RS16630 (WP_102758304.1, 408 aa)
- GlnA, Glutamine synthetase (COG0174; EC 6.3.1.2): C1H87_RS20535 (WP_102757611.1, 338 aa)
- GltB1, Glutamate synthase domain 1 (COG0067; EC 1.4.1.13): C1H87_RS10465 (WP_233783427.1, 1504 aa)
- GltB2, Glutamate synthase domain 2 (COG0069; EC 1.4.1.13): C1H87_RS10465 (WP_233783427.1, 1504 aa), C1H87_RS22965 (WP_102758064.1, 524 aa)
- GltB3, Glutamate synthase domain 3 (COG0070; EC 1.4.1.13): C1H87_RS10465 (WP_233783427.1, 1504 aa)
- GltD, NADPH-dependent glutamate synthase small chain (COG0493; EC 1.4.1.13): C1H87_RS10460 (WP_102755752.1, 487 aa)
